# Enzyme classification > EC_2 transferases > EC_2.3 acyltransferase

Organism: Digitaria exilis
Source: MapMan bin assignment (PLAZA 5.0)

Genes assigned to this bin (284):
Dexi3A01G0033120, Dexi3A01G0029450, Dexi4A01G0006300, Dexi5A01G0011740, Dexi7B01G0001810, Dexi8B01G0013460, Dexi3A01G0033110, Dexi6A01G0018440, Dexi3B01G0013710, Dexi3B01G0010950, Dexi6B01G0013160, Dexi4B01G0004540, Dexi3B01G0034540, Dexi6B01G0011700, Dexi2B01G0005850, Dexi4A01G0006290, Dexi3A01G0010770, Dexi2B01G0016770, Dexi3A01G0004890, Dexi7A01G0000980, Dexi7B01G0001850, Dexi8A01G0008150, DexiUA01G0013670, Dexi4B01G0012400, Dexi8B01G0010190,
Dexi7B01G0015270, Dexi9A01G0013720, Dexi7A01G0004450, Dexi9A01G0026700, Dexi5A01G0011760, Dexi8B01G0008280, Dexi6B01G0001020, Dexi7B01G0003560, Dexi9A01G0042330, Dexi3B01G0004940, Dexi7B01G0003660, Dexi4A01G0003610, Dexi3B01G0034580, DexiUA01G0025020, Dexi7A01G0001530, Dexi1A01G0012610, Dexi8A01G0011280, Dexi7A01G0019550, Dexi9A01G0042310, Dexi7B01G0020320, Dexi5A01G0013750, Dexi2A01G0001000, Dexi6B01G0011690, Dexi3A01G0010810, Dexi4B01G0004050,
Dexi2B01G0000910, Dexi9B01G0014920, Dexi3B01G0010920, Dexi9A01G0027160, Dexi4B01G0012380, Dexi6A01G0014830, Dexi5B01G0003740, Dexi4B01G0000110, Dexi3B01G0006640, Dexi9B01G0014010, Dexi8A01G0009500, Dexi5A01G0011710, Dexi6B01G0005160, Dexi8B01G0007040, Dexi5A01G0010150, Dexi4A01G0018140, Dexi6B01G0005790, Dexi7B01G0001860, Dexi6B01G0010180, Dexi2A01G0024750, Dexi3A01G0010830, Dexi6B01G0013130, Dexi9A01G0001540, Dexi1A01G0022190, Dexi4B01G0012390,
Dexi9B01G0025580, Dexi3A01G0033130, Dexi1A01G0020230, Dexi2A01G0017840, Dexi8A01G0015160, Dexi3B01G0010930, Dexi6A01G0014820, Dexi4B01G0003750, Dexi4B01G0016080, Dexi3A01G0001680, Dexi8A01G0010560, Dexi7B01G0020600, Dexi6A01G0015310, Dexi4A01G0003620, Dexi6A01G0005550, Dexi5A01G0007650, Dexi7A01G0000990, Dexi9B01G0001460, Dexi8A01G0011250, Dexi9A01G0014600, Dexi5A01G0011720, Dexi5A01G0003700, Dexi9B01G0014890, Dexi2A01G0001990, Dexi2A01G0027480,
Dexi9B01G0019420, Dexi6B01G0007690, Dexi9A01G0026800, Dexi4A01G0000110, Dexi5B01G0007350, Dexi8A01G0009370, Dexi5B01G0012160, Dexi8B01G0002010, Dexi6B01G0013140, Dexi8A01G0002180, Dexi6A01G0005560, Dexi9A01G0013750, Dexi4B01G0016210, Dexi2A01G0015490, Dexi7A01G0018370, Dexi6B01G0005170, Dexi5B01G0012120, Dexi2B01G0014470, Dexi5B01G0020380, Dexi7B01G0002460, Dexi8B01G0011960, Dexi7B01G0000640, Dexi2B01G0026110, Dexi2A01G0015510, Dexi7B01G0005350,
Dexi7B01G0019030, DexiUA01G0025030, Dexi8A01G0009400, Dexi2B01G0008550, Dexi6B01G0005240, Dexi2A01G0017810, Dexi4B01G0000860, Dexi2B01G0016790, Dexi8B01G0010250, Dexi4A01G0016270, Dexi5B01G0010470, Dexi5A01G0011820, Dexi9A01G0019010, Dexi9A01G0010170, Dexi9B01G0021510, Dexi4A01G0016420, Dexi7A01G0000210, Dexi1A01G0030020, Dexi8A01G0009510, Dexi9B01G0025740, Dexi5A01G0004390, Dexi6A01G0006340, Dexi8B01G0010290, Dexi2B01G0001940, Dexi8A01G0011260,
Dexi6B01G0007680, Dexi4B01G0016200, Dexi4B01G0021120, Dexi4B01G0003770, Dexi2A01G0024770, Dexi3B01G0019840, Dexi4A01G0012310, Dexi9B01G0009760, Dexi7A01G0001520, Dexi9B01G0000220, Dexi3B01G0002140, Dexi5B01G0009570, Dexi5A01G0006880, Dexi2B01G0000900, Dexi2B01G0026080, Dexi8B01G0015470, Dexi5A01G0020270, Dexi6A01G0008310, Dexi9B01G0027900, Dexi4B01G0012090, DexiUA01G0020240, Dexi2A01G0011740, Dexi9B01G0001450, Dexi4A01G0003130, Dexi3A01G0003080,
Dexi5B01G0024630, Dexi5B01G0007340, Dexi9B01G0026240, Dexi5B01G0012100, Dexi3A01G0013200, Dexi5B01G0012090, Dexi9B01G0025760, Dexi8A01G0013230, Dexi5B01G0011470, Dexi2B01G0026120, Dexi4A01G0003660, Dexi5B01G0020390, Dexi6B01G0010190, Dexi9A01G0022100, Dexi5B01G0012080, Dexi6A01G0008950, Dexi9A01G0029050, Dexi7B01G0001530, Dexi5B01G0008190, Dexi9B01G0017750, Dexi8B01G0001610, Dexi6B01G0009140, Dexi6A01G0001220, Dexi5A01G0020280, Dexi9B01G0025770,
Dexi7B01G0002470, Dexi9A01G0018110, Dexi4B01G0017730, Dexi7B01G0002410, Dexi2B01G0001950, Dexi1A01G0031710, Dexi2B01G0026070, Dexi5B01G0004490, Dexi6A01G0011050, Dexi8B01G0008310, Dexi6B01G0013150, Dexi3B01G0013470, Dexi9B01G0041460, Dexi8A01G0013210, Dexi4A01G0012320, Dexi7A01G0011560, Dexi8A01G0017280, Dexi3B01G0002480, Dexi1B01G0020930, Dexi2B01G0011050, Dexi4B01G0003760, Dexi8B01G0010210, Dexi4A01G0012330, Dexi8A01G0004830, Dexi9A01G0026770,
Dexi4A01G0003960, Dexi4B01G0016220, Dexi9B01G0024490, Dexi4A01G0016400, Dexi2B01G0005220, Dexi7B01G0021040, DexiUA01G0005040, Dexi2A01G0027520, Dexi9A01G0042320, Dexi2A01G0000990, Dexi3A01G0019320, Dexi9A01G0020160, Dexi5A01G0007660, Dexi3B01G0010900, Dexi2A01G0027500, Dexi3A01G0033180, Dexi4B01G0003340, Dexi8A01G0015170, Dexi7A01G0019830, Dexi8B01G0011940, Dexi9A01G0025060, Dexi5A01G0009110, Dexi6A01G0005620, Dexi6A01G0014810, Dexi5A01G0011180,
Dexi2A01G0027510, Dexi6A01G0006360, Dexi9A01G0013740, Dexi5A01G0024410, Dexi4B01G0005410, Dexi6B01G0001030, Dexi3A01G0010730, Dexi7B01G0000930, Dexi8B01G0010230, Dexi1B01G0028860, Dexi2A01G0001980, Dexi5B01G0008180, Dexi5B01G0012070, Dexi2B01G0026100, Dexi4A01G0016380, Dexi4A01G0000770, Dexi9A01G0000170, Dexi2A01G0027490, Dexi7A01G0013640, Dexi6A01G0001210, DexiUA01G0023990, Dexi5A01G0006870, Dexi8A01G0011270, Dexi7A01G0000550, Dexi1B01G0027870,
Dexi2B01G0014490, Dexi3B01G0030580, Dexi6A01G0011980, Dexi2A01G0009370, Dexi3A01G0013480, Dexi2A01G0015520, Dexi4B01G0004530, Dexi9A01G0013280, Dexi4A01G0003120

Identifier: 50.2.3
Parent bin: Enzyme classification > EC_2 transferases
